Organism: Amborella trichopoda
Source: MapMan bin assignment (PLAZA 5.0)

Chorismate mutase (2):
ATR0739G044, ATR0730G173

Prephenate aminotransferase (1):
ATR0564G471

Arogenate dehydrogenase (4):
ATR0594G154 ATR0602G005 ATR0620G035 ATR0757G202

Arogenate dehydratase (4):
ATR0693G304, ATR0794G109, ATR0820G120, ATR1159G064

MapMan bin: Amino acid metabolism > biosynthesis > shikimate family > phenylalanine and tyrosine
Identifier: 4.1.5.2
Parent bin: Amino acid metabolism > biosynthesis > shikimate family
Child terms with annotated genes: Amino acid metabolism > biosynthesis > shikimate family > phenylalanine and tyrosine > chorismate mutase (2); Amino acid metabolism > biosynthesis > shikimate family > phenylalanine and tyrosine > prephenate aminotransferase (PPA-AT) (1); Amino acid metabolism > biosynthesis > shikimate family > phenylalanine and tyrosine > arogenate dehydrogenase (ADH) (4); Amino acid metabolism > biosynthesis > shikimate family > phenylalanine and tyrosine > arogenate dehydratase (ADT) (4)
